KBase model GCF_000015205.1: D-Glutamine and D-glutamate metabolism
Organism: Pyrobaculum islandicum DSM 4184
3 reactions.
The model file names no subsystems; reactions are grouped by the subsystem or pathway that their identifiers have in BiGG, VMH, KEGG or MetaCyc, so a group may be only a fragment of its pathway.

- ATP + L-Alanine + UDP-MurNAc => ADP + Phosphate + H+ + UDP-N-acetylmuramoyl-L-alanine in the cytosol. UDP-N-acetylmuramate:L-alanine ligase (ADP-forming) (EC 6.3.2.8), no gene assigned.
- ATP + D-Glutamate + UDP-N-acetylmuramoyl-L-alanine => ADP + Phosphate + H+ + UDP-N-acetylmuramoyl-L-alanyl-D-glutamate in the cytosol. UDP-N-acetylmuramoyl-L-alanine:D-glutamate ligase(ADP-forming) (EC 6.3.2.9), no gene assigned.
- L-Glutamate => D-Glutamate in the cytosol. glutamate racemase (EC 5.1.1.3), no gene assigned.